Chlamydia abortus NL2353-1D

Carbohydrate-active enzymes of this genome, by CAZy family (locus or protein name [GenBank protein]).
Taxonomy ID: 83555
Lineage: cellular organisms; Bacteria; Pseudomonadati; PVC group; Chlamydiota; Chlamydiia; Chlamydiales; Chlamydiaceae; Chlamydia/Chlamydophila group; Chlamydia
Glycoside Hydrolases (GH) in 5 proteins; GlycosylTransferases (GT) in 8 proteins; Carbohydrate Esterases (CE) in 1 proteins; Carbohydrate-Binding Modules (CBM) in 5 proteins

GH77
  ABCH17_05075 [XBU56590.1]
GH171
  ABCH17_02580 [XBU56135.1]
GHnc
  ABCH17_00975 [XBU56779.1]
GT5
  ABCH17_01755 (GlgA) [XBU56922.1]
GT19
  ABCH17_01610 (LpxB) [XBU56895.1]
GT28
  ABCH17_01955 (MurG) [XBU56961.1]
GT30
  ABCH17_00660 (WaaA) [XBU56726.1]
GT35
  ABCH17_00015 [XBU56609.1]
GT44
  ABCH17_00460 [XBU56691.1]
GT119
  ABCH17_01960 (FtsW) [XBU56962.1]
  ABCH17_02160 [XBU56993.1]
CE11
  ABCH17_03210 (LpxC) [XBU56247.1]
CBM48+GH13
  ABCH17_04830 [XBU56547.1]
CBM50
  ABCH17_03530 [XBU56308.1]
  ABCH17_02555 [XBU57068.1]
CBM50+CBM50
  ABCH17_01965 [XBU56963.1]
CBMnc+GH13
  ABCH17_04150 (GlgB) [XBU56420.1]